Organism: Rhodomicrobium vannielii ATCC 17100. Proteins placed by automatic annotation (unreviewed entries).

Sub-pathway: acetyl-CoA from acetate
Step 1 of 2: acetate kinase (EC 2.7.2.1). Genes: ackA (Rvan_2914, E3HZ73)
  acetate + ATP = acetyl phosphate + ADP [RHEA:11352]

Pathway: acetyl-CoA biosynthesis (metabolic intermediate biosynthesis) in Rhodomicrobium vannielii ATCC 17100.
